Wybutosine-tRNA(Phe) biosynthesis in Leishmania braziliensis

Class: tRNA modification. Proteins placed by automatic annotation (unreviewed entries).

Member: tRNA 4-demethylwyosine synthase (AdoMet-dependent) (EC 4.1.3.44). Genes: LBRM_05_0730 (A4H4B8)
  N(1)-methylguanosine(37) in tRNA(Phe) + pyruvate + S-adenosyl-L-methionine = 4-demethylwyosine(37) in tRNA(Phe) + 5'-deoxyadenosine + L-methionine + CO2 + H2O [RHEA:36347]
Member: tRNA(Phe) {7-[3-amino-3-(methoxycarbonyl)propyl]wyosine(37)-N}-methoxycarbonyltransferase (EC 2.3.1.231); tRNA(Phe) [7-(3-amino-3-carboxypropyl)wyosine(37)-O]-methyltransferase (EC 2.1.1.290). Genes: LBRM_34_2850 (A4HMW1)
  7-[(3S)-(3-amino-3-methoxycarbonyl)propyl]wyosine(37) in tRNA(Phe) + S-adenosyl-L-methionine + CO2 = wybutosine(37) in tRNA(Phe) + S-adenosyl-L-homocysteine + 2 H(+) [RHEA:37119]
  7-[(3S)-3-amino-3-carboxypropyl]wyosine(37) in tRNA(Phe) + S-adenosyl-L-methionine = 7-[(3S)-(3-amino-3-methoxycarbonyl)propyl]wyosine(37) in tRNA(Phe) + S-adenosyl-L-homocysteine [RHEA:36903]
